N(7)-methylguanine-tRNA biosynthesis in Pseudooceanicola spongiae

Class: tRNA modification. Proteins placed by automatic annotation (unreviewed entries).

Member: tRNA (guanine(46)-N(7))-methyltransferase (EC 2.1.1.33). Genes: trmB (F3W81_12025, A0A7L9WPQ2)
  guanosine(46) in tRNA + S-adenosyl-L-methionine = N(7)-methylguanosine(46) in tRNA + S-adenosyl-L-homocysteine [RHEA:42708]
